EMBL GEMs Celeribacter baekdonensis DSM 27375: Aromatic Compounds Degradation, B Ketoadipate pathway
Organism: Celeribacter baekdonensis DSM 27375
18 reactions and 20 genes.
The model file names no subsystems; reactions are grouped by the subsystem or pathway that their identifiers have in BiGG, VMH, KEGG or MetaCyc, so a group may be only a fragment of its pathway.

reaction | equation | compartment | EC | gene rule | PMID
4HBHYOX: 4 hydroxybenzoate NADPHoxygen oxidoreductase  3 hydroxylating | 4-Hydroxybenzoate + H+ + NADPH + O2 => H2O + NADP+ + 3,4-Dihydroxybenzoate | cytosol | 1.14.13.33 | pobA | -
PCADYOX: Protocatechuate 3 4 dioxygenase | O2 + 3,4-Dihydroxybenzoate => 2 H+ + Cis,cis-Butadiene-1,2,4-tricarboxylate | cytosol | 1.13.11.3 | pcaH and pcaG | -
MUCCY_kt: MUCCY kt | H+ + Cis,cis-Butadiene-1,2,4-tricarboxylate => 4-Carboxymuconolactone | cytosol | 5.5.1.2 | BLT54_RS03930 | -
4CMLCL_kt: 4CMLCL kt | H+ + 4-Carboxymuconolactone => CO2 + 5-Oxo-4,5-dihydrofuran-2-acetate | cytosol | 4.1.1.44 | pcaC | -
MUCLI: Mucolactone isomerase | Mucolactone <=> 5-Oxo-4,5-dihydrofuran-2-acetate | cytosol | 5.3.3.4 | - | -
OXOAEL: 3-oxoadipate enol-lactone hydrolase | H2O + 5-Oxo-4,5-dihydrofuran-2-acetate => H+ + 3-Oxoadipate | cytosol | 3.1.1.24 | pcaD or pcaD | -
3OADPCOAT: 3-oxoadipate CoA-transferase | Succinyl-CoA + 3-Oxoadipate => 3-Oxoadipyl-CoA + Succinate | cytosol | 2.8.3.6 | BLT54_RS03890 and BLT54_RS03895 | -
BZ12DOX: Benzoate 1,2-dioxygenase | H+ + NADH + O2 + Benzoate => NAD+ + Cis-1,2-Dihydroxycyclohexa-3,5-diene-1-carboxylate | cytosol | 1.14.12.10 | BLT54_RS20350 and BLT54_RS20355 and BLT54_RS07655 | -
BZDIOLDH: 1,2-dihydrodihydroxybenzoate dehydrogenase | NAD+ + Cis-1,2-Dihydroxycyclohexa-3,5-diene-1-carboxylate => CO2 + NADH + Catechol | cytosol | 1.3.1.25 | BLT54_RS15600 | -
CATDOX: Catechol 1,2-dioxygenase; | O2 + Catechol => 2 H+ + Cis,cis-Muconate | cytosol | 1.13.11.1 | BLT54_RS14940 or BLT54_RS20305 | -
MUCCYCI: Muconate cycloisomerase | H+ + Cis,cis-Muconate <=> Mucolactone | cytosol | 5.5.1.1 | WP_074646098.1 | -
COALCDH: Coniferyl alcohol dehydrogenase | NAD+ + Coniferol => H+ + NADH + Coniferyl aldehyde | cytosol | - | - | -
COALDDH: Coniferyl aldehyde dehydrogenase | H2O + NAD+ + Coniferyl aldehyde => 2 H+ + NADH + Ferulate | cytosol | 1.2.1.68 | BLT54_RS07420 | -
FERULCOAS: Feruloyl coenzyme A synthetase  AMP forming | ATP + CoA + Ferulate => AMP + Diphosphate + Feruloyl-CoA | cytosol | 6.2.1.34 | WP_074641213.1 | -
FCOAHA: Enoyl coa hydratasealdolase | H2O + Feruloyl-CoA => Acetyl-CoA + Vanillin | cytosol | 4.1.2.41 | - | -
VNDH: VanillinNAD oxidoreductase | H2O + NAD+ + Vanillin => 2 H+ + NADH + Vanillate | cytosol | 1.2.1.67 | - | -
VNTDM: Vanillateoxygen oxidoreductase  demethylating | H+ + NADH + O2 + Vanillate => Formaldehyde + H2O + NAD+ + 3,4-Dihydroxybenzoate | cytosol | 1.14.13.82 | BLT54_RS19890 and WP_083351925.1 | -
DHSKDH: Dehydroshikimate dehydratase | 3-Dehydroshikimate => H2O + 3,4-Dihydroxybenzoate | cytosol | 4.2.1.118 | BLT54_RS17885 | -

Genes: BLT54_RS03890, BLT54_RS03895, pcaC, pobA, BLT54_RS20350, BLT54_RS20355, BLT54_RS07655, BLT54_RS15600, BLT54_RS14940, BLT54_RS20305, BLT54_RS07420, BLT54_RS17885, WP_074641213.1, WP_074646098.1, BLT54_RS03930, pcaD, pcaH, pcaG, BLT54_RS19890, WP_083351925.1